Fatty acid elongation - Triticum dicoccoides (wild emmer wheat)
KEGG pathway tdc00062
Organism: Triticum dicoccoides (wild emmer wheat) (Eukaryotes > Plants > Monocots > Grass family)
Projected from a reference pathway through KEGG orthologs, so not all of it need apply to this organism.
Class: Metabolism > Lipid metabolism

## Reactions
* trans-2,3-Dehydroacyl-CoA => Acyl-CoA. Acyl-CoA + NADP+ <=> trans-2,3-Dehydroacyl-CoA + NADPH + H+ (R07162, EC 1.3.1.38). Catalysed by mitochondrial enoyl-[acyl-carrier protein] reductase / trans-2-enoyl-CoA reductase: 119301042, 119308559.
* trans-Hex-2-enoyl-CoA => Hexanoyl-CoA. trans-Hex-2-enoyl-CoA + NADPH + H+ <=> Hexanoyl-CoA + NADP+ (R06985, EC 1.3.1.38). Catalysed by mitochondrial enoyl-[acyl-carrier protein] reductase / trans-2-enoyl-CoA reductase: 119301042, 119308559.
* trans-Oct-2-enoyl-CoA => Octanoyl-CoA. Octanoyl-CoA + NADP+ <=> trans-Oct-2-enoyl-CoA + NADPH + H+ (R03776, EC 1.3.1.38). Catalysed by mitochondrial enoyl-[acyl-carrier protein] reductase / trans-2-enoyl-CoA reductase: 119301042, 119308559.
* trans-Dec-2-enoyl-CoA => Decanoyl-CoA. Decanoyl-CoA + NADP+ <=> trans-Dec-2-enoyl-CoA + NADPH + H+ (R04753, EC 1.3.1.38). Catalysed by mitochondrial enoyl-[acyl-carrier protein] reductase / trans-2-enoyl-CoA reductase: 119301042, 119308559.
* 2-trans-Dodecenoyl-CoA => Lauroyl-CoA. Lauroyl-CoA + NADP+ <=> 2-trans-Dodecenoyl-CoA + NADPH + H+ (R03856, EC 1.3.1.38). Catalysed by mitochondrial enoyl-[acyl-carrier protein] reductase / trans-2-enoyl-CoA reductase: 119301042, 119308559.
* trans-Tetradec-2-enoyl-CoA => Tetradecanoyl-CoA. Tetradecanoyl-CoA + NADP+ <=> trans-Tetradec-2-enoyl-CoA + NADPH + H+ (R03989, EC 1.3.1.38). Catalysed by mitochondrial enoyl-[acyl-carrier protein] reductase / trans-2-enoyl-CoA reductase: 119301042, 119308559.
* trans-Hexadec-2-enoyl-CoA => Palmitoyl-CoA. Palmitoyl-CoA + NADP+ <=> trans-Hexadec-2-enoyl-CoA + NADPH + H+ (R01278, EC 1.3.1.38). Catalysed by mitochondrial enoyl-[acyl-carrier protein] reductase / trans-2-enoyl-CoA reductase: 119301042, 119308559.
* Palmitoyl-CoA => Hexadecanoic acid. Palmitoyl-CoA + H2O <=> CoA + Hexadecanoic acid (R01274, EC 3.1.2.2, 3.1.2.22). Catalysed by acyl-coenzyme A thioesterase 1/2/4: 119356108, 119365248; palmitoyl-protein thioesterase: 119275738, 119292219, 119294221, 119304324, 119339619.
* Malonyl-CoA + Very-long-chain acyl-CoA => Very-long-chain 3-oxoacyl-CoA. Very-long-chain acyl-CoA + Malonyl-CoA <=> Very-long-chain 3-oxoacyl-CoA + CO2 + CoA (R10825, EC 2.3.1.199). Catalysed by 3-ketoacyl-CoA synthase: 119268722, 119271932, 119272895, 119276878, 119282084, 119284531, 119284664, 119284705, 119284962, 119285108, 119287171, 119287172, 119288151, 119289308, 119289668, 119291007, 119291176, 119291468, 119291499, 119291655, 119292558, 119293084, 119294513, 119295022, 119295877, 119297715, 119300614, 119301366, 119302514, 119305009, 119308972, 119310405, 119310822, 119311192, 119311193, 119314349, 119314579, 119316587, 119317769, 119317983, 119318477, 119318702, 119319355, 119320267, 119321134, 119322278, 119322720, 119324043, 119324673, 119325190, 119325666, 119327449, 119327464, 119329793, 119330400, 119330914, 119330931, 119331577, 119332449, 119332481, 119332788, 119335457, 119337759, 119339985, 119340152, 119340524, 119341001, 119341156, 119341677, 119341717, 119341764, 119341765, 119341796, 119349511, 119349619, 119350057, 119350922, 119352170, 119353445, 119354200, 119354741, 119357370, 119360498, 119368569.
* Very-long-chain 3-oxoacyl-CoA => Very-long-chain (3R)-3-hydroxyacyl-CoA. Very-long-chain (3R)-3-hydroxyacyl-CoA + NADP+ <=> Very-long-chain 3-oxoacyl-CoA + NADPH + H+ (R10826, EC 1.1.1.330). Catalysed by 17beta-estradiol 17-dehydrogenase / very-long-chain 3-oxoacyl-CoA reductase: 119273070, 119273071, 119282105, 119283990, 119284182, 119285209, 119289674, 119289676, 119292739, 119297535, 119310868, 119317010, 119321230, 119322860, 119327525, 119331372, 119332537, 119334240, 119334323, 119334680, 119335121, 119335924, 119336116, 119336165, 119338769, 119339549, 119340203, 119341147, 119352090, 119352955, 119359631, 119359632, 119361260, 119367964, 119367965.
* Very-long-chain (3R)-3-hydroxyacyl-CoA => Very-long-chain trans-2,3-dehydroacyl-CoA. Very-long-chain (3R)-3-hydroxyacyl-CoA <=> Very-long-chain trans-2,3-dehydroacyl-CoA + H2O (R10827, EC 4.2.1.134). Catalysed by very-long-chain (3R)-3-hydroxyacyl-CoA dehydratase: 119266979, 119270784, 119271155, 119274775, 119274778, 119278998, 119280820, 119282510, 119316030, 119325556, 119347549.
* Very-long-chain trans-2,3-dehydroacyl-CoA => Long-chain acyl-CoA. Very-long-chain acyl-CoA + NADP+ <=> Very-long-chain trans-2,3-dehydroacyl-CoA + NADPH + H+ (R10828, EC 1.3.1.93). Catalysed by very-long-chain enoyl-CoA reductase: 119266977, 119274774.
* Long-chain acyl-CoA => Long-chain fatty acid. Long-chain acyl-CoA + H2O <=> Long-chain fatty acid + CoA (R09450, EC 3.1.2.2). Catalysed by acyl-coenzyme A thioesterase 1/2/4: 119356108, 119365248.

## Compounds on the reference map, across all species
Acetyl-CoA; Acyl-CoA; Malonyl-CoA; Butanoyl-CoA; Palmitoyl-CoA; Fatty acid; Hexadecanoic acid; 3-Oxoacyl-CoA; 2,3-Dehydroacyl-CoA; Long-chain fatty acid; (3S)-3-Hydroxyacyl-CoA; trans-2,3-Dehydroacyl-CoA; Lauroyl-CoA; Octanoyl-CoA; Tetradecanoyl-CoA; Long-chain acyl-CoA; 2-trans-Dodecenoyl-CoA; (S)-3-Hydroxyhexadecanoyl-CoA; 3-Oxopalmitoyl-CoA; (S)-3-Hydroxytetradecanoyl-CoA; 3-Oxotetradecanoyl-CoA; (S)-3-Hydroxydodecanoyl-CoA; 3-Oxododecanoyl-CoA; (S)-Hydroxydecanoyl-CoA; 3-Oxodecanoyl-CoA; (S)-3-Hydroxyoctanoyl-CoA; 3-Oxooctanoyl-CoA; (S)-Hydroxyhexanoyl-CoA; 3-Oxohexanoyl-CoA; Hexanoyl-CoA; trans-Hex-2-enoyl-CoA; trans-Hexadec-2-enoyl-CoA; trans-Tetradec-2-enoyl-CoA; Decanoyl-CoA; trans-Dec-2-enoyl-CoA; trans-Oct-2-enoyl-CoA; Very-long-chain acyl-CoA; Very-long-chain 3-oxoacyl-CoA; Very-long-chain (3R)-3-hydroxyacyl-CoA; Very-long-chain trans-2,3-dehydroacyl-CoA

## Modules complete in this genome
* Fatty acid elongation in endoplasmic reticulum (M00415)

## Related pathways
* Fatty acid degradation; Cutin, suberine and wax biosynthesis
